Infant, Newborn, Diseases
Mus musculus, Rat Genome Database disease ontology annotations

Diseases of newborn infants present at birth (congenital) or developing within the first month of birth. It does not include hereditary diseases not manifesting at birth or within the first 30 days of life nor does it include inborn errors of metabolism. Both HEREDITARY DISEASES and METABOLISM, INBORN ERRORS are available as general concepts.

Identifier: DOID:9003548
Synonyms: Neonatal Disease; Neonatal Diseases
Parent terms: is a Congenital, Hereditary, and Neonatal Diseases and Abnormalities
Child terms with annotated genes: umbilical hernia (68); hemolytic disease of the fetus (80); meconium aspiration syndrome (6); asphyxia neonatorum (21); hydrophthalmos (7); neonatal anemia (3); vitamin K deficiency bleeding (1); neonatal diabetes mellitus (18); persistent fetal circulation syndrome (6); congenital toxoplasmosis (1); thanatophoric dysplasia (6); Moebius syndrome (15); benign neonatal seizures (21); Wolman disease (1); cystic fibrosis (105); ichthyosis (77); Rothmund-Thomson syndrome (3); Caffey disease (4); severe combined immunodeficiency (63); Hyperparathyroidism, Neonatal Severe Primary (1); Carnitine Palmitoyltransferase II Deficiency, Lethal Neonatal (1); Neonatal Sepsis (12); Neonatal Hyperbilirubinemia (21); Colic (1); Neonatal Alloimmune Thrombocytopenia (3); Neonatal Pulmonary Hypertension (1); Birth Injuries (1); Premature Infant Diseases (230); Infantile Hypercalcemia (4); Neonatal Hypoglycemia, Simulating Foetopathia Diabetica (44); Meconium Ileus (4); Congenital Hyperinsulinism (8); Neonatal Inflammatory Skin and Bowel Disease (2); congenital nystagmus (43); neonatal abstinence syndrome (6)
Further genes annotated only to more specific terms: 736
Evidence codes: ISO sequence orthology

Genes annotated directly (3):
- Fkbp5 (FK506 binding protein 5): ISO from CTD PMID:25115650
- Hbb-b1 (hemoglobin, beta adult major chain): ISO PMID:31401007
- Tgfb1 (transforming growth factor, beta 1): ISO from CTD PMID:29483653
